L-tyrosine biosynthesis in Texcoconibacillus texcoconensis

Class: Amino-acid biosynthesis. Proteins placed by automatic annotation (unreviewed entries).

Sub-pathway: (4-hydroxyphenyl)pyruvate from prephenate (NAD(+) route)
Step 1 of 1: prephenate dehydrogenase (EC 1.3.1.12). Genes: HNQ41_001042 (A0A840QND3)
  prephenate + NAD(+) = 3-(4-hydroxyphenyl)pyruvate + CO2 + NADH [RHEA:13869]
